Organism: Gigaspora rosea. Proteins placed by automatic annotation (unreviewed entries).

Sub-pathway: (4-hydroxyphenyl)pyruvate from prephenate (NADP(+) route)
Step 1 of 1: prephenate dehydrogenase (NADP(+)) (EC 1.3.1.13). Genes: C2G38_1983996 (A0A397UBK6)
  prephenate + NADP(+) = 3-(4-hydroxyphenyl)pyruvate + CO2 + NADPH [RHEA:21640]

Pathway: L-tyrosine biosynthesis (amino-acid biosynthesis) in Gigaspora rosea.
